L-rhamnose degradation in Gracilibacillus dipsosauri

Class: Carbohydrate degradation. Proteins placed by automatic annotation (unreviewed entries).

Sub-pathway: glycerone phosphate from L-rhamnose
Step 1 of 3: L-rhamnose isomerase (EC 5.3.1.14). Genes: rhaA (DLJ74_09900, A0A317L4J9)
  L-rhamnopyranose = L-rhamnulose [RHEA:23160]
